Organism: Rattus norvegicus (translated from human by orthology)
Evidence: text mining, prediction, high-throughput screens or automatic expansion of pathway diagrams; not curated as such by hand

Text-mined or predicted regulation:
- Transcription factors without a cited paper, each regulates transcription of [this gene product]: A0A8I5ZMQ8, A6IHU9, Egr1, Esr1, Ets1, Fos, Gata2, Hnf4a, Mitf, Prdm14, Tfap2c [PAZAR, DoRothEA confidence D]; E2f2 [RegNetwork, TRED, DoRothEA confidence D]; E2f4 [HOCOMOCO, PAZAR, DoRothEA confidence C]

Target: Lpgat1l1
Identifier: Q6TXI6